Organism: Chenopodium quinoa
Source: MapMan bin assignment (PLAZA 5.0)

Genes assigned to this bin (3):
- AUR62025900
- AUR62029656
- LOC110686509 (enoyl-[acyl-carrier-protein] reductase [NADH] 1, chloroplastic-like)

MapMan bin: Lipid metabolism > fatty acid biosynthesis > plastidial fatty acid synthase (ptFAS) system > enoyl-ACP reductase (ER)
Identifier: 5.1.4.5
Parent bin: Lipid metabolism > fatty acid biosynthesis > plastidial fatty acid synthase (ptFAS) system
